One subsystem of AGORA2 Enterococcus faecalis ERR2230084, a genome-scale metabolic model of Enterococcus faecalis ERR2230084, version 2.01: 57 reactions and 28 genes.

1. CDP-glycerol polyglycerophosphate glycerophosphotransferase
   N-Acetyl-beta-D-mannosaminyl-1,4-N-acetyl-D- glucosaminyldiphosphoundecaprenol + 45 CDPglycerol <=> 45 CMP + 45 proton + Prenol-45n teichoic acid  (cytosol)
   Genes: unknown gene and ERR2230084.contigs.RAST.CDS.592

2. D-alanine-polyphosphoribitol ligase
   45 D-alanine + 45 ATP + Prenol-45n teichoic acid => 45 AMP + 45 Water + 45 Diphosphate + Prenol-45n teichoic acid-alanine substituted  (cytosol)
   Genes: ERR2230084.contigs.RAST.CDS.338 and ERR2230084.contigs.RAST.CDS.339 and ERR2230084.contigs.RAST.CDS.340 and ERR2230084.contigs.RAST.CDS.337

3. Teichoic acid D-alanine substituted export
   Peptidoglycan polymer (n-1 subunits) + Prenol-45n teichoic acid-alanine substituted <=> glycerol teichoic acid (n=45), linked, D-ala substituted + Undecaprenyl phosphate  (cytosol)
   Genes: ERR2230084.contigs.RAST.CDS.1081 and ERR2230084.contigs.RAST.CDS.1082

4. UDP-N-acetylglucosamine:undecaprenylphosphate N-acetylglucosamine -1-phosphate transferase, EC 2.7.8.33
   UDP-N-acetyl-alpha-D-glucosamine(2-) + Undecaprenyl phosphate => UMP + Undecaprenyl diphospho N-acetyl-glucosamine  (cytosol)
   Genes: ERR2230084.contigs.RAST.CDS.1093

5. Minor teichoic acid synthesis (n=30)
   Water + 30 UDP-N-acetyl-D-galactosamine(2-) + 30 UDPglucose <=> minor teichoic acid (acetylgalactosamine glucose phosphate, n=30) + 30 UDP + 30 UMP  (cytosol)

6. phospho-N-acetylmuramoyl-pentapeptide-transferase (gamma-glutamate), EC 2.7.8.13
   UDP-N-acetylmuramoyl-L-alanyl-gamma-D-glutamyl-L-lysyl-D-alanyl-D-alanine + Undecaprenyl phosphate => Undecaprenyl-diphospho-N-acetylmuramoyl-L-alanyl-gamma-D-glutamyl-L-lysyl-D-alanyl-D-alanine + UMP  (cytosol)
   Genes: ERR2230084.contigs.RAST.CDS.804

7. UDP-N-acetylglucosamine-N-acetylmuramyl-(pentapeptide)pyrophosphoryl-undecaprenol N-acetylglucosamine transferase, EC 2.4.1.227
   Undecaprenyl-diphospho-N-acetylmuramoyl-L-alanyl-gamma-D-glutamyl-L-lysyl-D-alanyl-D-alanine + UDP-N-acetyl-alpha-D-glucosamine(2-) => proton + Undecaprenyl-diphospho-N-acetylmuramoyl-(N-acetylglucosamine)-L-alanyl-gamma-D-glutamyl-L-lysyl-D-alanyl-D-alanine + UDP  (cytosol)
   Genes: ERR2230084.contigs.RAST.CDS.806

8. glutamine synthetase (uaaGgla), EC 6.3.1.2
   ATP + Ammonium + Undecaprenyl-diphospho-N-acetylmuramoyl-(N-acetylglucosamine)-L-alanyl-gamma-D-glutamyl-L-lysyl-D-alanyl-D-alanine => ADP + proton + hydrogenphosphate + Undecaprenyl-diphospho-N-acetylmuramoyl-(N-acetylglucosamine)-L-alanyl-D-isoglutaminyl-L-lysyl-D-alanyl-D-alanine  (cytosol)
   Genes: ERR2230084.contigs.RAST.CDS.605

9. phospho-N-acetylmuramoyl-pentapeptide-transferase (meso-2,6-diaminopimelate), EC 2.7.8.13
   Undecaprenyl phosphate + UDP-N-acetylmuramoyl-L-alanyl-D-glutamyl-meso-2,6-diaminopimeloyl-D-alanyl-D-alanine => Undecaprenyl-diphospho-N-acetylmuramoyl-L-alanyl-D-glutamyl-meso-2,6-diaminopimeloyl-D-alanyl-D-alanine + UMP  (cytosol)
   Genes: ERR2230084.contigs.RAST.CDS.804

10. UDP-N-acetylglucosamine-N-acetylmuramyl-(pentapeptide)pyrophosphoryl-undecaprenol N-acetylglucosamine transferase, EC 2.4.1.227
   UDP-N-acetyl-alpha-D-glucosamine(2-) + Undecaprenyl-diphospho-N-acetylmuramoyl-L-alanyl-D-glutamyl-meso-2,6-diaminopimeloyl-D-alanyl-D-alanine => proton + Undecaprenyl-diphospho-N-acetylmuramoyl-(N-acetylglucosamine)-L-ala-D-glu-meso-2,6-diaminopimeloyl-D-ala-D-ala + UDP  (cytosol)
   Genes: ERR2230084.contigs.RAST.CDS.806

11. glutamine synthetase (uaagmda), EC 6.3.1.2
   ATP + Ammonium + Undecaprenyl-diphospho-N-acetylmuramoyl-(N-acetylglucosamine)-L-ala-D-glu-meso-2,6-diaminopimeloyl-D-ala-D-ala => ADP + proton + hydrogenphosphate + Undecaprenyl-diphospho-N-acetylmuramoyl-(N-acetylglucosamine)-L-alanyl-D-glutaminyl-meso-2,6-diaminopimeloyl-D-alanyl-D-alanine  (cytosol)
   Genes: ERR2230084.contigs.RAST.CDS.605

12. Peptidoglycan subunit synthesis
   Peptidoglycan polymer (n-1 subunits) + proton + Undecaprenyl-diphospho-N-acetylmuramoyl-(N-acetylglucosamine)-L-ala-D-glu-meso-2,6-diaminopimeloyl-D-ala-D-ala => Peptidoglycan polymer (n subunits) + Carbon dioxide + Undecaprenyl diphosphate  (cytosol)
   Genes: ERR2230084.contigs.RAST.CDS.1541 or ERR2230084.contigs.RAST.CDS.1369 or ERR2230084.contigs.RAST.CDS.2316

13. undecaprenyl-diphosphatase, EC 3.6.1.27
   Water + Undecaprenyl diphosphate => proton + hydrogenphosphate + Undecaprenyl phosphate  (cytosol)
   Genes: ERR2230084.contigs.RAST.CDS.1693

14. Teichoic acid glucose substituted export
   Peptidoglycan polymer (n-1 subunits) + Prenol-45n teichoic acid-glucose substituted <=> glycerol teichoic acid (n=45), linked, glucose substituted + Undecaprenyl phosphate  (cytosol)
   Genes: ERR2230084.contigs.RAST.CDS.1081 and ERR2230084.contigs.RAST.CDS.1082

15. Teichoic acid unsubstituted export
   Peptidoglycan polymer (n-1 subunits) + Prenol-45n teichoic acid <=> glycerol teichoic acid (n=45), linked, unsubstituted + Undecaprenyl phosphate  (cytosol)
   Genes: ERR2230084.contigs.RAST.CDS.1082 and ERR2230084.contigs.RAST.CDS.1081

16. Polyglycerol-phosphate alpha-glucosyltransferase
   Prenol-45n teichoic acid + 45 UDPglucose <=> 45 proton + Prenol-45n teichoic acid-glucose substituted + 45 UDP  (cytosol)

17. Ethanolamine ammonia-lyase, EC 4.3.1.7
   Ethanolamine => Acetaldehyde + Ammonium  (cytosol)
   Genes: ERR2230084.contigs.RAST.CDS.2420 or ERR2230084.contigs.RAST.CDS.2421

18. glucosamine-1-phosphate N-acetyltransferase, EC 2.3.1.157
   Acetyl-CoA + D-Glucosamine 1-phosphate => N-Acetyl-D-glucosamine 1-phosphate + Coenzyme A + proton  (cytosol)
   Genes: ERR2230084.contigs.RAST.CDS.957 and ERR2230084.contigs.RAST.CDS.957

19. glutamine synthetase (uaaAgld), EC 6.3.1.2
   ATP + Ammonium + Undecaprenyl-diphospho-N-acetylmuramoyl-(N-acetylglucosamine)-L-alanyl-D-glutamyl-L-lysyl-D-alanyl-D-alanine => ADP + proton + hydrogenphosphate + Undecaprenyl-diphospho-N-acetylmuramoyl-(N-acetylglucosamine)-L-alanyl-D-glutaminyl-L-lysyl-D-alanyl-D-alanine  (cytosol)
   Genes: ERR2230084.contigs.RAST.CDS.605

20. Hexadecanoyl(palmitoyl)-glycerol-3-phosphate O-acyltransferase
   Glycerol 3-phosphate + fa6coa,Iso-C16:0 CoA Isohexadecanoyl-CoA <=> 1-hexadecanoyl-sn-glycerol 3-phosphate + Coenzyme A  (cytosol)
   Genes: ERR2230084.contigs.RAST.CDS.276 and ERR2230084.contigs.RAST.CDS.2409

21. phosphoglucosamine mutase, EC 5.4.2.10
   D-Glucosamine 1-phosphate <=> D-Glucosamine 6-phosphate  (cytosol)
   Genes: ERR2230084.contigs.RAST.CDS.1679 or ERR2230084.contigs.RAST.CDS.1366 or ERR2230084.contigs.RAST.CDS.610

22. Stearoyl-glycerol-3-phosphate O-acyltransferase
   Glycerol 3-phosphate + Stearoyl-CoA (n-C18:0CoA) => 1-octadecanoyl-sn-glycerol 3-phosphate + Coenzyme A  (cytosol)
   Genes: ERR2230084.contigs.RAST.CDS.2409 and ERR2230084.contigs.RAST.CDS.276

23. Tetradecanoyl-CoA(myristoyl)-glycerol-3-phosphate O-acyltransferase
   Glycerol 3-phosphate + Tetradecanoyl-CoA (n-C14:0CoA) <=> 1-tetradecanoyl-sn-glycerol 3-phosphate + Coenzyme A  (cytosol)
   Genes: ERR2230084.contigs.RAST.CDS.276 and ERR2230084.contigs.RAST.CDS.2409

24. DTDP-4-Dehydrorhamnose 3, 5-Epimerase, EC 5.1.3.13
   dTDP-4-dehydro-6-deoxy-alpha-D-glucose(2-) => dTDP-4-dehydro-6-deoxy-L-mannose(2-)  (cytosol)
   Genes: ERR2230084.contigs.RAST.CDS.1088

25. myristoyl-lipoteichoic acid synthesis (n=24), linked, unsubstituted, EC 2.7.8.12
   24 CDPglycerol + Diglucosyl-1,2 dimyristoylglycerol <=> 24 CMP + 24 proton + Myristoyllipoteichoic acid (n=24), linked, unsubstituted  (cytosol)
   Genes: ERR2230084.contigs.RAST.CDS.592

26. Myristoyl-lipoteichoic acid synthesis n=24 unlinked D-alanine substituted
   24 D-alanine + 24 ATP + Myristoyllipoteichoic acid (n=24), linked, unsubstituted => 24 AMP + 24 Water + Myristoyllipoteichoic acid (n=24), linked, D-alanine substituted + 24 Diphosphate  (cytosol)
   Genes: ERR2230084.contigs.RAST.CDS.340

27. myristoyl-lipoteichoic acid synthesis (n=24), linked, N-acetylglucosamine substituted, EC 2.7.8.-
   Myristoyllipoteichoic acid (n=24), linked, unsubstituted + 24 UDP-N-acetyl-alpha-D-glucosamine(2-) <=> 24 proton + Myristoyllipoteichoic acid (n=24), linked, N-acetyl-D-glucosamine + 24 UDP  (cytosol)
   Genes: ERR2230084.contigs.RAST.CDS.1093

28. palmitoyl-lipoteichoic acid synthesis (n=24), linked, unsubstituted, EC 2.7.8.12
   24 CDPglycerol + Diglucosyl-1,2 dipalmitoylglycerol <=> 24 CMP + 24 proton + Palmitoyllipoteichoic acid (n=24), linked, unsubstituted  (cytosol)
   Genes: ERR2230084.contigs.RAST.CDS.592

29. Palmitoyl-lipoteichoic acid synthesis n=24 unlinked D-alanine substituted
   24 D-alanine + 24 ATP + Palmitoyllipoteichoic acid (n=24), linked, unsubstituted => 24 AMP + 24 Water + Palmitoyllipoteichoic acid (n=24), linked, D-alanine substituted + 24 Diphosphate  (cytosol)
   Genes: ERR2230084.contigs.RAST.CDS.340

30. palmitoyl-lipoteichoic acid synthesis (n=24), linked, N-acetylglucosamine substituted, EC 2.7.8.-
   Palmitoyllipoteichoic acid (n=24), linked, unsubstituted + 24 UDP-N-acetyl-alpha-D-glucosamine(2-) <=> 24 proton + Palmitoyllipoteichoic acid (n=24), linked, N-acetyl-D-glucosamine + 24 UDP  (cytosol)
   Genes: ERR2230084.contigs.RAST.CDS.1093

31. stearoyl-lipoteichoic acid synthesis (n=24), linked, unsubstituted, EC 2.7.8.12
   24 CDPglycerol + Diglucosyl-1,2 distearoylglycerol <=> 24 CMP + 24 proton + Stearoyllipoteichoic acid (n=24), linked, unsubstituted  (cytosol)
   Genes: ERR2230084.contigs.RAST.CDS.592

32. Stearoyl-lipoteichoic acid synthesis n=24 unlinked D-alanine substituted
   24 D-alanine + 24 ATP + Stearoyllipoteichoic acid (n=24), linked, unsubstituted => 24 AMP + 24 Water + 24 Diphosphate + Stearoyllipoteichoic acid (n=24), linked, D-alanine substituted  (cytosol)
   Genes: ERR2230084.contigs.RAST.CDS.340

33. stearoyl-lipoteichoic acid synthesis (n=24), linked, N-acetylglucosamine substituted, EC 2.7.8.-
   Stearoyllipoteichoic acid (n=24), linked, unsubstituted + 24 UDP-N-acetyl-alpha-D-glucosamine(2-) <=> 24 proton + Stearoyllipoteichoic acid (n=24), linked, N-acetyl-D-glucosamine + 24 UDP  (cytosol)
   Genes: ERR2230084.contigs.RAST.CDS.1093

34. anteisopentadecanoyl-lipoteichoic acid synthesis (n=24), linked, unsubstituted, EC 2.7.8.12
   24 CDPglycerol + Diglucosyl-1,2 dianteisopentadecanoylglycerol <=> Anteisopentadecanoyllipoteichoic acid (n=24), linked, unsubstituted + 24 CMP + 24 proton  (cytosol)
   Genes: ERR2230084.contigs.RAST.CDS.592

35. Anteisopentadecanoyl-lipoteichoic acid synthesis n=24 unlinked D-alanine substituted
   Anteisopentadecanoyllipoteichoic acid (n=24), linked, unsubstituted + 24 D-alanine + 24 ATP => Anteisopentadecanoyllipoteichoic acid (n=24), linked, D-alanine substituted + 24 AMP + 24 Water + 24 Diphosphate  (cytosol)
   Genes: ERR2230084.contigs.RAST.CDS.340

36. anteisopentadecanoyl-lipoteichoic acid synthesis (n=24), linked, N-acetylglucosamine substituted, EC 2.7.8.-
   Anteisopentadecanoyllipoteichoic acid (n=24), linked, unsubstituted + 24 UDP-N-acetyl-alpha-D-glucosamine(2-) <=> Anteisopentadecanoyllipoteichoic acid (n=24), linked, N-acetyl-D-glucosamine + 24 proton + 24 UDP  (cytosol)
   Genes: ERR2230084.contigs.RAST.CDS.1093

37. anteisoheptadecanoyl-lipoteichoic acid synthesis (n=24), linked, unsubstituted, EC 2.7.8.12
   24 CDPglycerol + Diglucosyl-1,2 dianteisoheptadecanoylglycerol <=> Anteisoheptadecanoyllipoteichoic acid (n=24), linked, unsubstituted + 24 CMP + 24 proton  (cytosol)
   Genes: ERR2230084.contigs.RAST.CDS.592

38. Anteisoheptadecanoyl-lipoteichoic acid synthesis n=24 unlinked D-alanine substituted
   Anteisoheptadecanoyllipoteichoic acid (n=24), linked, unsubstituted + 24 D-alanine + 24 ATP => Anteisoheptadecanoyllipoteichoic acid (n=24), linked, D-alanine substituted + 24 AMP + 24 Water + 24 Diphosphate  (cytosol)
   Genes: ERR2230084.contigs.RAST.CDS.340

39. anteisoheptadecanoyl-lipoteichoic acid synthesis (n=24), linked, N-acetylglucosamine substituted, EC 2.7.8.-
   Anteisoheptadecanoyllipoteichoic acid (n=24), linked, unsubstituted + 24 UDP-N-acetyl-alpha-D-glucosamine(2-) <=> Anteisoheptadecanoyllipoteichoic acid (n=24), linked, N-acetyl-D-glucosamine + 24 proton + 24 UDP  (cytosol)
   Genes: ERR2230084.contigs.RAST.CDS.1093

40. isotetradecanoyl-lipoteichoic acid synthesis (n=24), linked, unsubstituted, EC 2.7.8.12
   24 CDPglycerol + Diglucosyl-1,2 diisotetradecanoylglycerol <=> 24 CMP + 24 proton + Isotetradecanoyllipoteichoic acid (n=24), linked, unsubstituted  (cytosol)
   Genes: ERR2230084.contigs.RAST.CDS.592

41. Isotetradecanoyl-lipoteichoic acid synthesis n=24 unlinked D-alanine substituted
   24 D-alanine + 24 ATP + Isotetradecanoyllipoteichoic acid (n=24), linked, unsubstituted => 24 AMP + 24 Water + Isotetradecanoyllipoteichoic acid (n=24), linked, D-alanine substituted + 24 Diphosphate  (cytosol)
   Genes: ERR2230084.contigs.RAST.CDS.340

42. isotetradecanoyl-lipoteichoic acid synthesis (n=24), linked, N-acetylglucosamine substituted, EC 2.7.8.-
   Isotetradecanoyllipoteichoic acid (n=24), linked, unsubstituted + 24 UDP-N-acetyl-alpha-D-glucosamine(2-) <=> 24 proton + Isotetradecanoyllipoteichoic acid (n=24), linked, N-acetyl-D-glucosamine + 24 UDP  (cytosol)
   Genes: ERR2230084.contigs.RAST.CDS.1093

43. isopentadecanoyl-lipoteichoic acid synthesis (n=24), linked, unsubstituted, EC 2.7.8.12
   24 CDPglycerol + Diglucosyl-1,2 diisopentadecanoylglycerol <=> 24 CMP + 24 proton + Isopentadecanoyllipoteichoic acid (n=24), linked, unsubstituted  (cytosol)
   Genes: ERR2230084.contigs.RAST.CDS.592

44. Isopentadecanoyl-lipoteichoic acid synthesis n=24 unlinked D-alanine substituted
   24 D-alanine + 24 ATP + Isopentadecanoyllipoteichoic acid (n=24), linked, unsubstituted => 24 AMP + 24 Water + Isopentadecanoyllipoteichoic acid (n=24), linked, D-alanine substituted + 24 Diphosphate  (cytosol)
   Genes: ERR2230084.contigs.RAST.CDS.340

45. isopentadecanoyl-lipoteichoic acid synthesis (n=24), linked, N-acetylglucosamine substituted, EC 2.7.8.-
   Isopentadecanoyllipoteichoic acid (n=24), linked, unsubstituted + 24 UDP-N-acetyl-alpha-D-glucosamine(2-) <=> 24 proton + Isopentadecanoyllipoteichoic acid (n=24), linked, N-acetyl-D-glucosamine + 24 UDP  (cytosol)
   Genes: ERR2230084.contigs.RAST.CDS.1093

46. isohexadecanoyl-lipoteichoic acid synthesis (n=24), linked, unsubstituted, EC 2.7.8.12
   24 CDPglycerol + Diglucosyl-1,2 diisohexadecanoylglycerol <=> 24 CMP + 24 proton + Isohexadecanoyllipoteichoic acid (n=24), linked, unsubstituted  (cytosol)
   Genes: ERR2230084.contigs.RAST.CDS.592

47. Isohexadecanoyl-lipoteichoic acid synthesis n=24 unlinked D-alanine substituted
   24 D-alanine + 24 ATP + Isohexadecanoyllipoteichoic acid (n=24), linked, unsubstituted => 24 AMP + 24 Water + Isohexadecanoyllipoteichoic acid (n=24), linked, D-alanine substituted + 24 Diphosphate  (cytosol)
   Genes: ERR2230084.contigs.RAST.CDS.340

48. isohexadecanoyl-lipoteichoic acid synthesis (n=24), linked, N-acetylglucosamine substituted, EC 2.7.8.-
   Isohexadecanoyllipoteichoic acid (n=24), linked, unsubstituted + 24 UDP-N-acetyl-alpha-D-glucosamine(2-) <=> 24 proton + Isohexadecanoyllipoteichoic acid (n=24), linked, N-acetyl-D-glucosamine + 24 UDP  (cytosol)
   Genes: ERR2230084.contigs.RAST.CDS.1093

49. isoheptadecanoyl-lipoteichoic acid synthesis (n=24), linked, unsubstituted, EC 2.7.8.12
   24 CDPglycerol + Diglucosyl-1,2 diisoheptadecanoylglycerol <=> 24 CMP + 24 proton + Isoheptadecanoyllipoteichoic acid (n=24), linked, unsubstituted  (cytosol)
   Genes: ERR2230084.contigs.RAST.CDS.592

50. Isoheptadecanoyl-lipoteichoic acid synthesis n=24 unlinked D-alanine substituted
   24 D-alanine + 24 ATP + Isoheptadecanoyllipoteichoic acid (n=24), linked, unsubstituted => 24 AMP + 24 Water + Isoheptadecanoyllipoteichoic acid (n=24), linked, D-alanine substituted + 24 Diphosphate  (cytosol)
   Genes: ERR2230084.contigs.RAST.CDS.340

51. isoheptadecanoyl-lipoteichoic acid synthesis (n=24), linked, N-acetylglucosamine substituted, EC 2.7.8.-
   Isoheptadecanoyllipoteichoic acid (n=24), linked, unsubstituted + 24 UDP-N-acetyl-alpha-D-glucosamine(2-) <=> 24 proton + Isoheptadecanoyllipoteichoic acid (n=24), linked, N-acetyl-D-glucosamine + 24 UDP  (cytosol)
   Genes: ERR2230084.contigs.RAST.CDS.1093

52. UDP-N-acetylenolpyruvoylglucosamine reductase, EC 1.1.1.158
   proton + Nicotinamide adenine dinucleotide phosphate - reduced + UDP-N-acetyl-3-O-(1-carboxyvinyl)-D-glucosamine => Nicotinamide adenine dinucleotide phosphate + UDP-N-acetylmuramate  (cytosol)
   Genes: ERR2230084.contigs.RAST.CDS.352

53. UDP-N-acetylmuramoyl-L-alanine synthetase, EC 6.3.2.8
   L-alanine + ATP + UDP-N-acetylmuramate => ADP + proton + hydrogenphosphate + UDP-N-acetylmuramoyl-L-alanine  (cytosol)
   Genes: ERR2230084.contigs.RAST.CDS.1235

54. UDP-N-acetylmuramoyl-L-alanyl-D-glutamate synthetase, EC 6.3.2.9
   ATP + D-Glutamate + UDP-N-acetylmuramoyl-L-alanine => ADP + proton + hydrogenphosphate + UDP-N-acetylmuramoyl-L-alanyl-D-glutamate  (cytosol)
   Genes: ERR2230084.contigs.RAST.CDS.805

55. UDP-N-acetylmuramoyl-L-alanyl-D-glutamyl-meso-2,6-diaminopimelate synthetase, EC 6.3.2.13
   meso-2,6-Diaminoheptanedioate + ATP + UDP-N-acetylmuramoyl-L-alanyl-D-glutamate => ADP + proton + hydrogenphosphate + UDP-N-acetylmuramoyl-L-alanyl-D-gamma-glutamyl-meso-2,6-diaminopimelate  (cytosol)

56. UDP-N-acetylmuramoyl-L-alanyl-D-glutamyl-meso-2,6-diaminopimeloyl-D-alanyl-D-alanine synthetase, EC 6.3.2.15
   D-Alanyl-D-alanine + ATP + UDP-N-acetylmuramoyl-L-alanyl-D-gamma-glutamyl-meso-2,6-diaminopimelate => ADP + proton + hydrogenphosphate + UDP-N-acetylmuramoyl-L-alanyl-D-glutamyl-meso-2,6-diaminopimeloyl-D-alanyl-D-alanine  (cytosol)

57. Undecaprenyl diphosphate synthase, EC 2.5.1.31
   Farnesyl diphosphate + 8 Isopentenyl diphosphate => 8 Diphosphate + Undecaprenyl diphosphate  (cytosol)
   Genes: ERR2230084.contigs.RAST.CDS.1738

Subsystem: Cell wall biosynthesis